# RNA biosynthesis > RNA polymerase II-dependent transcription > transcription co-activation > MEDIATOR complex

Organism: Erigeron canadensis
Source: MapMan bin assignment (PLAZA 5.0)

RNA biosynthesis > RNA polymerase II-dependent transcription > transcription co-activation > MEDIATOR complex > head module (13):
ECA236G0849, ECA248G1887, ECA240G0752, ECA248G1573, ECA232G1626, ECA234G3188, ECA238G3108, ECA236G0249, ECA247G3362, ECA247G3704, ECA238G1057, ECA233G5402, ECA247G2066

RNA biosynthesis > RNA polymerase II-dependent transcription > transcription co-activation > MEDIATOR complex > middle module (7):
- ECA248G3305
- ECA234G1551
- ECA233G3320
- ECA246G2681
- ECA246G3328
- ECA248G0561
- ECA240G0294

RNA biosynthesis > RNA polymerase II-dependent transcription > transcription co-activation > MEDIATOR complex > tail module (13):
- ECA233G0803
- ECA233G4790
- ECA233G5196
- ECA234G1645
- ECA234G1824
- ECA234G2309
- ECA236G0931
- ECA236G1579
- ECA240G2103
- ECA240G2739
- ECA246G0702
- ECA247G3467
- ECA248G1703

RNA biosynthesis > RNA polymerase II-dependent transcription > transcription co-activation > MEDIATOR complex > regulatory kinase module (5):
ECA236G4121 ECA233G5645 ECA233G5672 ECA240G3092 ECA248G3763

RNA biosynthesis > RNA polymerase II-dependent transcription > transcription co-activation > MEDIATOR complex > other components (6):
- ECA234G4415
- ECA240G3403
- ECA246G1507
- ECA246G2084
- ECA247G1003
- ECA248G1298

Identifier: 15.3.4.4
Parent bin: RNA biosynthesis > RNA polymerase II-dependent transcription > transcription co-activation
Child terms with annotated genes: RNA biosynthesis > RNA polymerase II-dependent transcription > transcription co-activation > MEDIATOR complex > head module (13); RNA biosynthesis > RNA polymerase II-dependent transcription > transcription co-activation > MEDIATOR complex > middle module (7); RNA biosynthesis > RNA polymerase II-dependent transcription > transcription co-activation > MEDIATOR complex > tail module (13); RNA biosynthesis > RNA polymerase II-dependent transcription > transcription co-activation > MEDIATOR complex > regulatory kinase module (5); RNA biosynthesis > RNA polymerase II-dependent transcription > transcription co-activation > MEDIATOR complex > other components (6)
